Organism: Hypsizygus marmoreus. Proteins placed by automatic annotation (unreviewed entries).

Other members. Genes: Gk (Hypma_009186, A0A369JSB5)

Pathway: glycerol degradation via glycerol kinase pathway (polyol metabolism) in Hypsizygus marmoreus.
